G1/S transition

Organism: Brassica rapa
Source: Plant Reactome R-BRA-9640887

Inferred computationally, by protein orthology, from the curated rice pathway; names of forms and residue numbers follow that pathway's proteins.

Part of: Mitosis
Sub-pathways:
- Assembly of pre-replication complex (followed by: Activation of pre-replication complex)
- Activation of pre-replication complex

Steps in order:

1. Activation of E2F:DP complex
Inputs: DP:E2F:RBR
Outputs: DP:E2F + Homologues of Phospho-RBR1
Location: nucleoplasm
Catalysed by: Phospho-CDKA:CycD, cyclin-dependent protein serine/threonine kinase activity (EC 2.7.11.22)
Where:
  DP:E2F:RBR = complex of DP, Homologues of E2F1, Homologues of RBR1
  DP = any of Homologues of DP transcription factor, A03p001240.1_BraROA
  Homologues of DP transcription factor = any of A10p040460.1_BraROA, A03p000830.1_BraROA
  Homologues of E2F1 = any of A03p011000.1_BraROA, A10p024970.1_BraROA, A05p011450.1_BraROA, A04p033220.1_BraROA, A03p020500.1_BraROA
  Homologues of RBR1 = any of A03p039690.1_BraROA, A05p047120.1_BraROA, A01g510920.1_BraROA
  DP:E2F = complex of DP, Homologues of E2F1
  Homologues of Phospho-RBR1 = any of phospho-A03p039690.1_BraROA, phospho-A05p047120.1_BraROA, phospho-A01g510920.1_BraROA
  phospho-A03p039690.1_BraROA: with phosphorylated residue
  phospho-A05p047120.1_BraROA: with phosphorylated residue
  phospho-A01g510920.1_BraROA: with phosphorylated residue
  Phospho-CDKA:CycD = complex of CycD, Homologues of Phospho-CDKA-1
  CycD = any of Homologues of CycD2-1, Homologues of CycD3-2, Homologues of CycD4-1, Homologues of CycD4-2
  Homologues of CycD2-1 = any of A07p043710.1_BraROA, A02p023880.1_BraROA
  Homologues of CycD3-2 = any of A03p051010.1_BraROA, A01p026910.1_BraROA, A09p055320.1_BraROA, A07p022220.1_BraROA
  Homologues of CycD4-1 = any of A06p039550.1_BraROA, A09p071080.1_BraROA, A09p009950.1_BraROA, A10p034090.1_BraROA, A02p059730.1_BraROA, A04p022450.1_BraROA
  Homologues of CycD4-2 = any of A06p039550.1_BraROA, A09p071080.1_BraROA, A09p009950.1_BraROA, A02p059730.1_BraROA, A04p022450.1_BraROA
  Homologues of Phospho-CDKA-1 = any of phospho-A01p028130.1_BraROA, phospho-A06p021160.1_BraROA
  phospho-A01p028130.1_BraROA: with phosphorylated residue
  phospho-A06p021160.1_BraROA: with phosphorylated residue

Genes (sub-pathways included) (55): A01g510920.1_BraROA, A01p026910.1_BraROA, A01p028130.1_BraROA, A01p058820.1_BraROA, A02p020990.1_BraROA, A02p023880.1_BraROA, A02p041160.1_BraROA, A02p043260.1_BraROA, A02p047850.1_BraROA, A02p059730.1_BraROA, A03p000830.1_BraROA, A03p001240.1_BraROA, A03p003580.1_BraROA, A03p011000.1_BraROA, A03p020500.1_BraROA, A03p027900.1_BraROA, A03p028690.1_BraROA, A03p032930.1_BraROA, A03p039690.1_BraROA, A03p047770.1_BraROA, A03p049060.1_BraROA, A03p050040.1_BraROA, A03p051010.1_BraROA, A04p022450.1_BraROA, A04p024340.1_BraROA, A04p033220.1_BraROA, A05p009980.1_BraROA, A05p011450.1_BraROA, A05p047120.1_BraROA, A06p006180.1_BraROA, A06p021160.1_BraROA, A06p039550.1_BraROA, A06p053320.1_BraROA, A06p054770.1_BraROA, A06p055920.1_BraROA, A07p010760.1_BraROA, A07p022220.1_BraROA, A07p022410.1_BraROA, A07p029390.1_BraROA, A07p039760.1_BraROA, A07p043710.1_BraROA, A07p049920.1_BraROA, A08p007730.1_BraROA, A08p035880.1_BraROA, A09p001580.1_BraROA, A09p007800.1_BraROA, A09p009950.1_BraROA, A09p051970.1_BraROA, A09p055320.1_BraROA, A09p071080.1_BraROA, A10p006690.1_BraROA, A10p010210.1_BraROA, A10p024970.1_BraROA, A10p034090.1_BraROA, A10p040460.1_BraROA